Proteasomal Pup-dependent pathway in Micrococcus terreus

Class: Protein degradation. Proteins placed by automatic annotation (unreviewed entries).

Other members. Genes: pafA (SAMN04487966_10569, A0A1I7MLR5), pup (SAMN04487966_10570, A0A1I7MLS0)
